# Protein biosynthesis > organelle machinery > mitochondrial ribosome biogenesis > large ribosomal subunit proteome > component uL23m

Organism: Oryza sativa Japonica Group
Source: MapMan bin assignment (MapMan store resource 541)

Genes assigned to this bin (1):
- LOC4343020 (uncharacterized LOC4343020)

Identifier: 17.6.1.2.21
Parent bin: Protein biosynthesis > organelle machinery > mitochondrial ribosome biogenesis > large ribosomal subunit proteome
